Xylan degradation in Natronoflexus pectinivorans

Class: Glycan degradation. Proteins placed by automatic annotation (unreviewed entries).

Other members. Genes: EV194_103103 (A0A4R2GK94), EV194_10210 (A0A4V2RWQ2), EV194_101322 (A0A4V2RWY2)
